A KEGG organism pathway
Organism: Escherichia coli BL21(DE3) (Prokaryotes > Bacteria > Enterobacteria > Escherichia)
Genes are placed on KEGG's reference pathway by orthology. The organism may not use every step.

## Reactions
  L-Tryptophan => Indole. L-Tryptophan + H2O <=> Indole + Pyruvate + Ammonia (R00673, EC 4.1.99.1). Catalysed by tryptophanase: tnaA (ECD_03592).
  3-Hydroxyanthranilate => Cinnavalininate. 2 3-Hydroxyanthranilate + 4 Oxygen <=> Cinnavalininate + 2 Superoxide + 2 Hydrogen peroxide + 2 H+ (R02670, EC 1.11.1.21, 1.11.1.6). Catalysed by catalase: katE (ECD_01701); catalase-peroxidase: katG (ECD_03828).
  2-Oxoadipate => Glutaryl-CoA. 2-Oxoadipate + CoA + NAD+ <=> Glutaryl-CoA + CO2 + NADH + H+ (R01933, EC 1.2.1.-). Catalysed by dihydrolipoyl dehydrogenase: lpd (ECD_00115); 2-oxoglutarate dehydrogenase E2 component (dihydrolipoamide succinyltransferase): sucB (ECD_00686).
  Crotonoyl-CoA => (S)-3-Hydroxybutanoyl-CoA. (S)-3-Hydroxybutanoyl-CoA <=> Crotonoyl-CoA + H2O (R03026, EC 4.2.1.17). Catalysed by 3-hydroxyacyl-CoA dehydrogenase / enoyl-CoA hydratase / 3-hydroxybutyryl-CoA epimerase: fadJ (ECD_02265); 3-hydroxyacyl-CoA dehydrogenase / enoyl-CoA hydratase / 3-hydroxybutyryl-CoA epimerase / enoyl-CoA isomerase: fadB (ECD_03737).
  (S)-3-Hydroxybutanoyl-CoA => Acetoacetyl-CoA. (S)-3-Hydroxybutanoyl-CoA + NAD+ <=> Acetoacetyl-CoA + NADH + H+ (R01975, EC 1.1.1.35). Catalysed by 3-hydroxyacyl-CoA dehydrogenase / enoyl-CoA hydratase / 3-hydroxybutyryl-CoA epimerase: fadJ; 3-hydroxyacyl-CoA dehydrogenase / enoyl-CoA hydratase / 3-hydroxybutyryl-CoA epimerase / enoyl-CoA isomerase: fadB.
  Acetoacetyl-CoA => Acetyl-CoA. 2 Acetyl-CoA <=> CoA + Acetoacetyl-CoA (R00238, EC 2.3.1.9). Catalysed by acetyl-CoA C-acetyltransferase: atoB (ECD_02151), yqeF (ECD_02692).

This pathway is Tryptophan metabolism - Escherichia coli BL21(DE3).
KEGG pathway ebl00380
Class: Metabolism > Amino acid metabolism
